Protein biosynthesis > organelle machinery > plastidial ribosome > large ribosomal subunit proteome > component psRPL19
Solanum tuberosum, MapMan bin assignment (PLAZA 5.0)

Identifier: 17.7.2.1.17
Parent bin: Protein biosynthesis > organelle machinery > plastidial ribosome > large ribosomal subunit proteome

Genes assigned to this bin (1):
- LOC102594934 (50S ribosomal protein L19-2, chloroplastic-like)
